Fatty acid synthesis in Bacteroides uniformis ERR2230160
Subsystem of AGORA2 Bacteroides uniformis ERR2230160, a genome-scale metabolic model of Bacteroides uniformis ERR2230160, version 2.01. It holds 102 reactions and 14 genes.

1. enoyl-[acyl-carrier-protein] reductase (NADH) (n-C10:0), EC 1.3.1.9
   proton + Nicotinamide adenine dinucleotide - reduced + trans-Dec-2-enoyl-[acyl-carrier protein] → Decanoyl-ACP (n-C10:0ACP) + Nicotinamide adenine dinucleotide  (cytosol)
   Genes: ERR2230160.contigs.RAST.CDS.559

2. 3-oxoacyl-[acyl-carrier-protein] synthase (n-C12:0), EC 2.3.1.41
   Decanoyl-ACP (n-C10:0ACP) + proton + Malonyl-[acyl-carrier protein] → 3-Oxododecanoyl-[acyl-carrier protein] + acyl carrier protein + Carbon dioxide  (cytosol)
   Genes: ERR2230160.contigs.RAST.CDS.2370 and (ERR2230160.contigs.RAST.CDS.1881 or ERR2230160.contigs.RAST.CDS.894)

3. 3-oxoacyl-[acyl-carrier-protein] reductase (n-C12:0), EC 1.1.1.100
   3-Oxododecanoyl-[acyl-carrier protein] + proton + Nicotinamide adenine dinucleotide phosphate - reduced ⇌ (R)-3-Hydroxydodecanoyl-[acyl-carrier protein] + Nicotinamide adenine dinucleotide phosphate  (cytosol)
   Genes: ERR2230160.contigs.RAST.CDS.2682 or ERR2230160.contigs.RAST.CDS.2103 or ERR2230160.contigs.RAST.CDS.2002

4. Fatty-acyl-ACP synthase (n-C14:0ACP), reversed
   acyl carrier protein + Carbon dioxide + Water + Myristoyl-ACP (n-C14:0ACP) + 2 Nicotinamide adenine dinucleotide phosphate → Dodecanoyl-ACP (n-C12:0ACP) + 3 proton + Malonyl-[acyl-carrier protein] + 2 Nicotinamide adenine dinucleotide phosphate - reduced  (cytosol)

5. 3-oxoacyl-[acyl-carrier-protein] synthase (n-C14:0), EC 2.3.1.41
   Dodecanoyl-ACP (n-C12:0ACP) + proton + Malonyl-[acyl-carrier protein] → 3-Oxotetradecanoyl-[acyl-carrier protein] + acyl carrier protein + Carbon dioxide  (cytosol)
   Genes: (ERR2230160.contigs.RAST.CDS.1881 or ERR2230160.contigs.RAST.CDS.894) and ERR2230160.contigs.RAST.CDS.2370

6. 3-oxoacyl-[acyl-carrier-protein] reductase (n-C14:0), EC 1.1.1.100
   3-Oxotetradecanoyl-[acyl-carrier protein] + proton + Nicotinamide adenine dinucleotide phosphate - reduced ⇌ (R)-3-Hydroxytetradecanoyl-[acyl-carrier protein] + Nicotinamide adenine dinucleotide phosphate  (cytosol)
   Genes: ERR2230160.contigs.RAST.CDS.2002 or ERR2230160.contigs.RAST.CDS.2682 or ERR2230160.contigs.RAST.CDS.2103

7. 3-oxoacyl-[acyl-carrier-protein] synthase (n-C10:0), EC 2.3.1.41
   proton + Malonyl-[acyl-carrier protein] + Octanoyl-ACP (n-C8:0ACP) → 3-Oxodecanoyl-[acyl-carrier protein] + acyl carrier protein + Carbon dioxide  (cytosol)
   Genes: ERR2230160.contigs.RAST.CDS.2370 and (ERR2230160.contigs.RAST.CDS.1881 or ERR2230160.contigs.RAST.CDS.894)

8. 3-oxoacyl-[acyl-carrier-protein] reductase (n-C10:0), EC 1.1.1.100
   3-Oxodecanoyl-[acyl-carrier protein] + proton + Nicotinamide adenine dinucleotide phosphate - reduced ⇌ (R)-3-Hydroxydecanoyl-[acyl-carrier protein] + Nicotinamide adenine dinucleotide phosphate  (cytosol)
   Genes: ERR2230160.contigs.RAST.CDS.2682 or ERR2230160.contigs.RAST.CDS.2103 or ERR2230160.contigs.RAST.CDS.2002

9. 10-methyl-undecanoyl-ACPmalonyl-[acyl-carrier-protein] C-acyltransferase (decarboxylating), EC 2.3.1.41
   10-methyl-undecanoyl-ACP + proton + Malonyl-[acyl-carrier protein] → 12-methyl-3-oxo-tridecanoyl-ACP + acyl carrier protein + Carbon dioxide  (cytosol)
   Genes: ERR2230160.contigs.RAST.CDS.2370 and (ERR2230160.contigs.RAST.CDS.1881 or ERR2230160.contigs.RAST.CDS.894)

10. 12-methyl-3-oxo-tridecanoyl-ACPNADP+ oxidoreductase, EC 1.1.1.100
   12-methyl-3-oxo-tridecanoyl-ACP + proton + Nicotinamide adenine dinucleotide phosphate - reduced ⇌ 12-methyl-3-hydroxy-tridecanoyl-ACP + Nicotinamide adenine dinucleotide phosphate  (cytosol)
   Genes: ERR2230160.contigs.RAST.CDS.2103 or ERR2230160.contigs.RAST.CDS.2682 or ERR2230160.contigs.RAST.CDS.2002

11. 10-methyl-dodecanoyl-ACPmalonyl-[acyl-carrier-protein] C-acyltransferase (decarboxylating), EC 2.3.1.41
   10-methyl-dodecanoyl-ACP + proton + Malonyl-[acyl-carrier protein] → 12-methyl-3-oxo-tetra-decanoyl-ACP + acyl carrier protein + Carbon dioxide  (cytosol)
   Genes: ERR2230160.contigs.RAST.CDS.2370 and (ERR2230160.contigs.RAST.CDS.894 or ERR2230160.contigs.RAST.CDS.1881)

12. 12-methyl-3-oxo-tetra-decanoyl-ACPNADP+ oxidoreductase, EC 1.1.1.100
   12-methyl-3-oxo-tetra-decanoyl-ACP + proton + Nicotinamide adenine dinucleotide phosphate - reduced ⇌ 12-methyl-3-hydroxy-tetra-decanoyl-ACP + Nicotinamide adenine dinucleotide phosphate  (cytosol)
   Genes: ERR2230160.contigs.RAST.CDS.2103 or ERR2230160.contigs.RAST.CDS.2682 or ERR2230160.contigs.RAST.CDS.2002

13. 12-methyl-3-hydroxy-tetra-decanoyl-ACP hydro-lyase, EC 4.2.1.59
   12-methyl-3-hydroxy-tetra-decanoyl-ACP → 12-methyl-trans-tetra-dec-2-enoyl-ACP + Water  (cytosol)

14. 12-methyl-trans-tetra-dec-2-enoyl-ACPNAD+ oxidoreductase (A-specific), EC 1.3.1.9
   12-methyl-trans-tetra-dec-2-enoyl-ACP + proton + Nicotinamide adenine dinucleotide - reduced → 12-methyl-tetra-decanoyl-ACP + Nicotinamide adenine dinucleotide  (cytosol)
   Genes: ERR2230160.contigs.RAST.CDS.559

15. 12-methyl-tetra-decanoyl-ACPmalonyl-[acyl-carrier-protein] C-acyltransferase (decarboxylating), EC 2.3.1.41
   12-methyl-tetra-decanoyl-ACP + proton + Malonyl-[acyl-carrier protein] → 14-methyl-3-oxo-hexa-decanoyl-ACP + acyl carrier protein + Carbon dioxide  (cytosol)
   Genes: ERR2230160.contigs.RAST.CDS.2370 and (ERR2230160.contigs.RAST.CDS.1881 or ERR2230160.contigs.RAST.CDS.894)

16. 14-methyl-3-oxo-hexa-decanoyl-ACPNADP+ oxidoreductase, EC 1.1.1.100
   14-methyl-3-oxo-hexa-decanoyl-ACP + proton + Nicotinamide adenine dinucleotide phosphate - reduced ⇌ 14-methyl-3-hydroxy-hexa-decanoyl-ACP + Nicotinamide adenine dinucleotide phosphate  (cytosol)
   Genes: ERR2230160.contigs.RAST.CDS.2002 or ERR2230160.contigs.RAST.CDS.2682 or ERR2230160.contigs.RAST.CDS.2103

17. 14-methyl-3-hydroxy-hexa-decanoyl-ACP hydro-lyase, EC 4.2.1.59
   14-methyl-3-hydroxy-hexa-decanoyl-ACP → 14-methyl-trans-hexa-dec-2-enoyl-ACP + Water  (cytosol)

18. 14-methyl-trans-hexa-dec-2-enoyl-ACPNAD+ oxidoreductase (A-specific), EC 1.3.1.9
   14-methyl-trans-hexa-dec-2-enoyl-ACP + proton + Nicotinamide adenine dinucleotide - reduced → 14-methyl-hexa-decanoyl-ACP + Nicotinamide adenine dinucleotide  (cytosol)
   Genes: ERR2230160.contigs.RAST.CDS.559

19. 11-methyl-dodecanoyl-ACPmalonyl-[acyl-carrier-protein] C-acyltransferase (decarboxylating), EC 2.3.1.41
   11-methyl-dodecanoyl-ACP + proton + Malonyl-[acyl-carrier protein] → 13-methyl-3-oxo-tetra-decanoyl-ACP + acyl carrier protein + Carbon dioxide  (cytosol)
   Genes: ERR2230160.contigs.RAST.CDS.2370 and (ERR2230160.contigs.RAST.CDS.1881 or ERR2230160.contigs.RAST.CDS.894)

20. 13-methyl-3-oxo-tetra-decanoyl-ACPNADP+ oxidoreductase, EC 1.1.1.100
   13-methyl-3-oxo-tetra-decanoyl-ACP + proton + Nicotinamide adenine dinucleotide phosphate - reduced ⇌ 13-methyl-3-hydroxy-tetra-decanoyl-ACP + Nicotinamide adenine dinucleotide phosphate  (cytosol)
   Genes: ERR2230160.contigs.RAST.CDS.2002 or ERR2230160.contigs.RAST.CDS.2103 or ERR2230160.contigs.RAST.CDS.2682

21. 13-methyl-3-hydroxy-tetra-decanoyl-ACP hydro-lyase, EC 4.2.1.59
   13-methyl-3-hydroxy-tetra-decanoyl-ACP → 13-methyl-trans-tetra-dec-2-enoyl-ACP + Water  (cytosol)

22. 13-methyl-trans-tetra-dec-2-enoyl-ACPNAD+ oxidoreductase (A-specific), EC 1.3.1.9
   13-methyl-trans-tetra-dec-2-enoyl-ACP + proton + Nicotinamide adenine dinucleotide - reduced → 13-methyl-tetra-decanoyl-ACP + Nicotinamide adenine dinucleotide  (cytosol)
   Genes: ERR2230160.contigs.RAST.CDS.559

23. 13-methyl-tetra-decanoyl-ACPmalonyl-[acyl-carrier-protein] C-acyltransferase (decarboxylating), EC 2.3.1.41
   13-methyl-tetra-decanoyl-ACP + proton + Malonyl-[acyl-carrier protein] → 15-methyl-3-oxo-hexa-decanoyl-ACP + acyl carrier protein + Carbon dioxide  (cytosol)
   Genes: ERR2230160.contigs.RAST.CDS.2370 and (ERR2230160.contigs.RAST.CDS.894 or ERR2230160.contigs.RAST.CDS.1881)

24. 15-methyl-3-oxo-hexa-decanoyl-ACPNADP+ oxidoreductase, EC 1.1.1.100
   15-methyl-3-oxo-hexa-decanoyl-ACP + proton + Nicotinamide adenine dinucleotide phosphate - reduced ⇌ 15-methyl-3-hydroxy-hexa-decanoyl-ACP + Nicotinamide adenine dinucleotide phosphate  (cytosol)
   Genes: ERR2230160.contigs.RAST.CDS.2682 or ERR2230160.contigs.RAST.CDS.2103 or ERR2230160.contigs.RAST.CDS.2002

25. 15-methyl-3-hydroxy-hexa-decanoyl-ACP hydro-lyase, EC 4.2.1.59
   15-methyl-3-hydroxy-hexa-decanoyl-ACP → 15-methyl-trans-hexa-dec-2-enoyl-ACP + Water  (cytosol)

26. 15-methyl-trans-hexa-dec-2-enoyl-ACPNAD+ oxidoreductase (A-specific), EC 1.3.1.9
   15-methyl-trans-hexa-dec-2-enoyl-ACP + proton + Nicotinamide adenine dinucleotide - reduced → 15-methyl-hexa-decanoyl-ACP + Nicotinamide adenine dinucleotide  (cytosol)
   Genes: ERR2230160.contigs.RAST.CDS.559

27. 12-methyl-tridecanoyl-ACPmalonyl-[acyl-carrier-protein] C-acyltransferase (decarboxylating), EC 2.3.1.41
   12-methyl-tridecanoyl-ACP + proton + Malonyl-[acyl-carrier protein] → 14-methyl-3-oxo-pentadecanoyl-ACP + acyl carrier protein + Carbon dioxide  (cytosol)
   Genes: ERR2230160.contigs.RAST.CDS.2370 and (ERR2230160.contigs.RAST.CDS.894 or ERR2230160.contigs.RAST.CDS.1881)

28. 14-methyl-3-oxo-pentadecanoyl-ACPNADP+ oxidoreductase, EC 1.1.1.100
   14-methyl-3-oxo-pentadecanoyl-ACP + proton + Nicotinamide adenine dinucleotide phosphate - reduced ⇌ 14-methyl-3-hydroxy-pentadecanoyl-ACP + Nicotinamide adenine dinucleotide phosphate  (cytosol)
   Genes: ERR2230160.contigs.RAST.CDS.2002 or ERR2230160.contigs.RAST.CDS.2682 or ERR2230160.contigs.RAST.CDS.2103

29. 3-oxoacyl-[acyl-carrier-protein] synthase (n-C16:0), EC 2.3.1.41
   proton + Malonyl-[acyl-carrier protein] + Myristoyl-ACP (n-C14:0ACP) → 3-Oxohexadecanoyl-[acyl-carrier protein] + acyl carrier protein + Carbon dioxide  (cytosol)
   Genes: (ERR2230160.contigs.RAST.CDS.894 or ERR2230160.contigs.RAST.CDS.1881) and ERR2230160.contigs.RAST.CDS.2370

30. 3-oxoacyl-[acyl-carrier-protein] reductase (n-C16:0), EC 1.1.1.100
   3-Oxohexadecanoyl-[acyl-carrier protein] + proton + Nicotinamide adenine dinucleotide phosphate - reduced ⇌ R-3-hydroxypalmitoyl-[acyl-carrier protein] + Nicotinamide adenine dinucleotide phosphate  (cytosol)
   Genes: ERR2230160.contigs.RAST.CDS.2002 or ERR2230160.contigs.RAST.CDS.2682 or ERR2230160.contigs.RAST.CDS.2103

31. 3-oxoacyl-[acyl-carrier-protein] synthase (n-C18:0), EC 2.3.1.41
   proton + Malonyl-[acyl-carrier protein] + Palmitoyl-ACP (n-C16:0ACP) → 3-Oxooctadecanoyl-[acyl-carrier protein] + acyl carrier protein + Carbon dioxide  (cytosol)
   Genes: ERR2230160.contigs.RAST.CDS.2370 and (ERR2230160.contigs.RAST.CDS.894 or ERR2230160.contigs.RAST.CDS.1881)

32. 3-oxoacyl-[acyl-carrier-protein] reductase (n-C18:0), EC 1.1.1.100
   3-Oxooctadecanoyl-[acyl-carrier protein] + proton + Nicotinamide adenine dinucleotide phosphate - reduced ⇌ (R)-3-Hydroxyoctadecanoyl-[acyl-carrier protein] + Nicotinamide adenine dinucleotide phosphate  (cytosol)
   Genes: ERR2230160.contigs.RAST.CDS.2682 or ERR2230160.contigs.RAST.CDS.2103 or ERR2230160.contigs.RAST.CDS.2002

33. 2-methylpropionyl-ACPmalonyl-[acyl-carrier-protein] C-acyltransferase (decarboxylating), EC 2.3.1.41
   2-methylpropionyl-ACP,isobutyryl-ACP + proton + Malonyl-[acyl-carrier protein] → 4-methyl-3-oxo-pentanoyl-ACP + acyl carrier protein + Carbon dioxide  (cytosol)
   Genes: ERR2230160.contigs.RAST.CDS.2370 and (ERR2230160.contigs.RAST.CDS.1881 or ERR2230160.contigs.RAST.CDS.894)

34. 4-methyl-3-oxo-pentanoyl-ACPNADP+ oxidoreductase, EC 1.1.1.100
   4-methyl-3-oxo-pentanoyl-ACP + proton + Nicotinamide adenine dinucleotide phosphate - reduced ⇌ 4-methyl-3-hydroxy-pentanoyl-ACP + Nicotinamide adenine dinucleotide phosphate  (cytosol)
   Genes: ERR2230160.contigs.RAST.CDS.2002 or ERR2230160.contigs.RAST.CDS.2103 or ERR2230160.contigs.RAST.CDS.2682

35. 3-methylbutanoyl-ACPmalonyl-[acyl-carrier-protein] C-acyltransferase (decarboxylating), EC 2.3.1.41
   3-methylbutanoyl-ACP,isovaleryl-ACP + proton + Malonyl-[acyl-carrier protein] → 5-methyl-3-oxo-hexanoyl-ACP + acyl carrier protein + Carbon dioxide  (cytosol)
   Genes: (ERR2230160.contigs.RAST.CDS.894 or ERR2230160.contigs.RAST.CDS.1881) and ERR2230160.contigs.RAST.CDS.2370

36. 5-methyl-3-oxo-hexanoyl-ACPNADP+ oxidoreductase, EC 1.1.1.100
   5-methyl-3-oxo-hexanoyl-ACP + proton + Nicotinamide adenine dinucleotide phosphate - reduced ⇌ 5-methyl-3-hydroxy-hexanoyl-ACP + Nicotinamide adenine dinucleotide phosphate  (cytosol)
   Genes: ERR2230160.contigs.RAST.CDS.2002 or ERR2230160.contigs.RAST.CDS.2682 or ERR2230160.contigs.RAST.CDS.2103

37. 5-methyl-3-hydroxy-hexanoyl-ACP hydro-lyase, EC 4.2.1.59
   5-methyl-3-hydroxy-hexanoyl-ACP → 5-methyl-trans-hex-2-enoyl-ACP + Water  (cytosol)

38. 5-methyl-trans-hex-2-enoyl-ACPNAD+ oxidoreductase (A-specific), EC 1.3.1.9
   5-methyl-trans-hex-2-enoyl-ACP + proton + Nicotinamide adenine dinucleotide - reduced → 5-methyl-hexanoyl-ACP + Nicotinamide adenine dinucleotide  (cytosol)
   Genes: ERR2230160.contigs.RAST.CDS.559

39. 5-methyl-hexanoyl-ACPmalonyl-[acyl-carrier-protein] C-acyltransferase (decarboxylating), EC 2.3.1.41
   5-methyl-hexanoyl-ACP + proton + Malonyl-[acyl-carrier protein] → 7-methyl-3-oxo-octanoyl-ACP + acyl carrier protein + Carbon dioxide  (cytosol)
   Genes: ERR2230160.contigs.RAST.CDS.2370 and (ERR2230160.contigs.RAST.CDS.894 or ERR2230160.contigs.RAST.CDS.1881)

40. 7-methyl-3-oxo-octanoyl-ACPNADP+ oxidoreductase, EC 1.1.1.100
   7-methyl-3-oxo-octanoyl-ACP + proton + Nicotinamide adenine dinucleotide phosphate - reduced ⇌ 7-methyl-3-hydroxy-octanoyl-ACP + Nicotinamide adenine dinucleotide phosphate  (cytosol)
   Genes: ERR2230160.contigs.RAST.CDS.2002 or ERR2230160.contigs.RAST.CDS.2103 or ERR2230160.contigs.RAST.CDS.2682

41. 7-methyl-3-hydroxy-octanoyl-ACP hydro-lyase, EC 4.2.1.59
   7-methyl-3-hydroxy-octanoyl-ACP → 7-methyl-trans-oct-2-enoyl-ACP + Water  (cytosol)

42. 7-methyl-trans-oct-2-enoyl-ACPNAD+ oxidoreductase (A-specific), EC 1.3.1.9
   7-methyl-trans-oct-2-enoyl-ACP + proton + Nicotinamide adenine dinucleotide - reduced → 7-methyl-octanoyl-ACP + Nicotinamide adenine dinucleotide  (cytosol)
   Genes: ERR2230160.contigs.RAST.CDS.559

43. 7-methyl-octanoyl-ACPmalonyl-[acyl-carrier-protein] C-acyltransferase (decarboxylating), EC 2.3.1.41
   7-methyl-octanoyl-ACP + proton + Malonyl-[acyl-carrier protein] → 9-methyl-3-oxo-decanoyl-ACP + acyl carrier protein + Carbon dioxide  (cytosol)
   Genes: (ERR2230160.contigs.RAST.CDS.1881 or ERR2230160.contigs.RAST.CDS.894) and ERR2230160.contigs.RAST.CDS.2370

44. 9-methyl-3-oxo-decanoyl-ACPNADP+ oxidoreductase, EC 1.1.1.100
   9-methyl-3-oxo-decanoyl-ACP + proton + Nicotinamide adenine dinucleotide phosphate - reduced ⇌ 9-methyl-3-hydroxy-decanoyl-ACP + Nicotinamide adenine dinucleotide phosphate  (cytosol)
   Genes: ERR2230160.contigs.RAST.CDS.2002 or ERR2230160.contigs.RAST.CDS.2682 or ERR2230160.contigs.RAST.CDS.2103

45. 9-methyl-3-hydroxy-decanoyl-ACP hydro-lyase, EC 4.2.1.59
   9-methyl-3-hydroxy-decanoyl-ACP → 9-methyl-trans-dec-2-enoyl-ACP + Water  (cytosol)

46. 9-methyl-trans-dec-2-enoyl-ACPNAD+ oxidoreductase (A-specific), EC 1.3.1.9
   9-methyl-trans-dec-2-enoyl-ACP + proton + Nicotinamide adenine dinucleotide - reduced → 9-methyl-decanoyl-ACP + Nicotinamide adenine dinucleotide  (cytosol)
   Genes: ERR2230160.contigs.RAST.CDS.559

47. 9-methyl-decanoyl-ACPmalonyl-[acyl-carrier-protein] C-acyltransferase (decarboxylating), EC 2.3.1.41
   9-methyl-decanoyl-ACP + proton + Malonyl-[acyl-carrier protein] → 11-methyl-3-oxo-dodecanoyl-ACP + acyl carrier protein + Carbon dioxide  (cytosol)
   Genes: ERR2230160.contigs.RAST.CDS.2370 and (ERR2230160.contigs.RAST.CDS.894 or ERR2230160.contigs.RAST.CDS.1881)

48. 11-methyl-3-oxo-dodecanoyl-ACPNADP+ oxidoreductase, EC 1.1.1.100
   11-methyl-3-oxo-dodecanoyl-ACP + proton + Nicotinamide adenine dinucleotide phosphate - reduced ⇌ 11-methyl-3-hydroxy-dodecanoyl-ACP + Nicotinamide adenine dinucleotide phosphate  (cytosol)
   Genes: ERR2230160.contigs.RAST.CDS.2682 or ERR2230160.contigs.RAST.CDS.2103 or ERR2230160.contigs.RAST.CDS.2002

49. 11-methyl-3-hydroxy-dodecanoyl-ACP hydro-lyase, EC 4.2.1.59
   11-methyl-3-hydroxy-dodecanoyl-ACP → 11-methyl-trans-dodec-2-enoyl-ACP + Water  (cytosol)

50. 11-methyl-trans-dodec-2-enoyl-ACPNAD+ oxidoreductase (A-specific), EC 1.3.1.9
   11-methyl-trans-dodec-2-enoyl-ACP + proton + Nicotinamide adenine dinucleotide - reduced → 11-methyl-dodecanoyl-ACP + Nicotinamide adenine dinucleotide  (cytosol)
   Genes: ERR2230160.contigs.RAST.CDS.559

51. 4-methyl-3-oxo-hexanoyl-ACPmalonyl-[acyl-carrier-protein] C-acyltransferase (decarboxylating), EC 2.3.1.41
   2-methylbutanoyl-ACP,2-methylbutyryl-ACP + proton + Malonyl-[acyl-carrier protein] → 4-methyl-3-oxo-hexanoyl-ACP + acyl carrier protein + Carbon dioxide  (cytosol)
   Genes: (ERR2230160.contigs.RAST.CDS.894 or ERR2230160.contigs.RAST.CDS.1881) and ERR2230160.contigs.RAST.CDS.2370

52. 4-methyl-3-oxo-hexanoyl-ACPNADP+ oxidoreductase, EC 1.1.1.100
   4-methyl-3-oxo-hexanoyl-ACP + proton + Nicotinamide adenine dinucleotide phosphate - reduced ⇌ 4-methyl-3-hydroxy-hexanoyl-ACP + Nicotinamide adenine dinucleotide phosphate  (cytosol)
   Genes: ERR2230160.contigs.RAST.CDS.2002 or ERR2230160.contigs.RAST.CDS.2103 or ERR2230160.contigs.RAST.CDS.2682

53. 4-methyl-3-hydroxy-hexanoyl-ACP hydro-lyase, EC 4.2.1.59
   4-methyl-3-hydroxy-hexanoyl-ACP → 4-methyl-trans-hex-2-enoyl-ACP + Water  (cytosol)

54. 4-methyl-trans-hex-2-enoyl-ACPNAD+ oxidoreductase (A-specific), EC 1.3.1.9
   4-methyl-trans-hex-2-enoyl-ACP + proton + Nicotinamide adenine dinucleotide - reduced → 4-methyl-hexanoyl-ACP + Nicotinamide adenine dinucleotide  (cytosol)
   Genes: ERR2230160.contigs.RAST.CDS.559

55. 4-methyl-hexanoyl-ACPmalonyl-[acyl-carrier-protein] C-acyltransferase (decarboxylating), EC 2.3.1.41
   4-methyl-hexanoyl-ACP + proton + Malonyl-[acyl-carrier protein] → 6-methyl-3-oxo-octanoyl-ACP + acyl carrier protein + Carbon dioxide  (cytosol)
   Genes: ERR2230160.contigs.RAST.CDS.2370 and (ERR2230160.contigs.RAST.CDS.1881 or ERR2230160.contigs.RAST.CDS.894)

56. 6-methyl-3-oxo-octanoyl-ACPNADP+ oxidoreductase, EC 1.1.1.100
   6-methyl-3-oxo-octanoyl-ACP + proton + Nicotinamide adenine dinucleotide phosphate - reduced ⇌ 6-methyl-3-hydroxy-octanoyl-ACP + Nicotinamide adenine dinucleotide phosphate  (cytosol)
   Genes: ERR2230160.contigs.RAST.CDS.2002 or ERR2230160.contigs.RAST.CDS.2682 or ERR2230160.contigs.RAST.CDS.2103

57. 6-methyl-3-hydroxy-octanoyl-ACP hydro-lyase, EC 4.2.1.59
   6-methyl-3-hydroxy-octanoyl-ACP → 6-methyl-trans-oct-2-enoyl-ACP + Water  (cytosol)

58. 6-methyl-trans-oct-2-enoyl-ACPNAD+ oxidoreductase (A-specific), EC 1.3.1.9
   6-methyl-trans-oct-2-enoyl-ACP + proton + Nicotinamide adenine dinucleotide - reduced → 6-methyl-octanoyl-ACP + Nicotinamide adenine dinucleotide  (cytosol)
   Genes: ERR2230160.contigs.RAST.CDS.559

59. 6-methyl-octanoyl-ACPmalonyl-[acyl-carrier-protein] C-acyltransferase (decarboxylating), EC 2.3.1.41
   6-methyl-octanoyl-ACP + proton + Malonyl-[acyl-carrier protein] → 8-methyl-3-oxo-decanoyl-ACP + acyl carrier protein + Carbon dioxide  (cytosol)
   Genes: ERR2230160.contigs.RAST.CDS.2370 and (ERR2230160.contigs.RAST.CDS.894 or ERR2230160.contigs.RAST.CDS.1881)

60. 8-methyl-3-oxo-decanoyl-ACPNADP+ oxidoreductase, EC 1.1.1.100
   8-methyl-3-oxo-decanoyl-ACP + proton + Nicotinamide adenine dinucleotide phosphate - reduced ⇌ 8-methyl-3-hydroxy-decanoyl-ACP + Nicotinamide adenine dinucleotide phosphate  (cytosol)
   Genes: ERR2230160.contigs.RAST.CDS.2682 or ERR2230160.contigs.RAST.CDS.2103 or ERR2230160.contigs.RAST.CDS.2002

61. 8-methyl-3-hydroxy-decanoyl-ACP hydro-lyase, EC 4.2.1.59
   8-methyl-3-hydroxy-decanoyl-ACP → 8-methyl-trans-dec-2-enoyl-ACP + Water  (cytosol)

62. 8-methyl-trans-dec-2-enoyl-ACPNAD+ oxidoreductase (A-specific), EC 1.3.1.9
   8-methyl-trans-dec-2-enoyl-ACP + proton + Nicotinamide adenine dinucleotide - reduced → 8-methyl-decanoyl-ACP + Nicotinamide adenine dinucleotide  (cytosol)
   Genes: ERR2230160.contigs.RAST.CDS.559

63. 8-methyl-decanoyl-ACPmalonyl-[acyl-carrier-protein] C-acyltransferase (decarboxylating), EC 2.3.1.41
   8-methyl-decanoyl-ACP + proton + Malonyl-[acyl-carrier protein] → 10-methyl-3-oxo-dodecanoyl-ACP + acyl carrier protein + Carbon dioxide  (cytosol)
   Genes: (ERR2230160.contigs.RAST.CDS.894 or ERR2230160.contigs.RAST.CDS.1881) and ERR2230160.contigs.RAST.CDS.2370

64. 10-methyl-3-oxo-dodecanoyl-ACPNADP+ oxidoreductase, EC 1.1.1.100
   10-methyl-3-oxo-dodecanoyl-ACP + proton + Nicotinamide adenine dinucleotide phosphate - reduced ⇌ 10-methyl-3-hydroxy-dodecanoyl-ACP + Nicotinamide adenine dinucleotide phosphate  (cytosol)
   Genes: ERR2230160.contigs.RAST.CDS.2103 or ERR2230160.contigs.RAST.CDS.2682 or ERR2230160.contigs.RAST.CDS.2002

65. 10-methyl-3-hydroxy-dodecanoyl-ACP hydro-lyase, EC 4.2.1.59
   10-methyl-3-hydroxy-dodecanoyl-ACP → 10-methyl-trans-dodec-2-enoyl-ACP + Water  (cytosol)

66. 10-methyl-trans-dodec-2-enoyl-ACPNAD+ oxidoreductase (A-specific), EC 1.3.1.9
   10-methyl-trans-dodec-2-enoyl-ACP + proton + Nicotinamide adenine dinucleotide - reduced → 10-methyl-dodecanoyl-ACP + Nicotinamide adenine dinucleotide  (cytosol)
   Genes: ERR2230160.contigs.RAST.CDS.559

67. 4-methyl-pentanoyl-ACPmalonyl-[acyl-carrier-protein] C-acyltransferase (decarboxylating), EC 2.3.1.41
   4-methyl-pentanoyl-ACP + proton + Malonyl-[acyl-carrier protein] → 6-methyl-3-oxo-heptanoyl-ACP + acyl carrier protein + Carbon dioxide  (cytosol)
   Genes: ERR2230160.contigs.RAST.CDS.2370 and (ERR2230160.contigs.RAST.CDS.894 or ERR2230160.contigs.RAST.CDS.1881)

68. 6-methyl-3-oxo-heptanoyl-ACPNADP+ oxidoreductase, EC 1.1.1.100
   6-methyl-3-oxo-heptanoyl-ACP + proton + Nicotinamide adenine dinucleotide phosphate - reduced ⇌ 6-methyl-3-hydroxy-heptanoyl-ACP + Nicotinamide adenine dinucleotide phosphate  (cytosol)
   Genes: ERR2230160.contigs.RAST.CDS.2682 or ERR2230160.contigs.RAST.CDS.2103 or ERR2230160.contigs.RAST.CDS.2002

69. 3-oxoacyl-[acyl-carrier-protein] synthase (n-C6:0), EC 2.3.1.41
   Butyryl-ACP (n-C4:0ACP) + proton + Malonyl-[acyl-carrier protein] → 3-Oxohexanoyl-[acyl-carrier protein] + acyl carrier protein + Carbon dioxide  (cytosol)
   Genes: (ERR2230160.contigs.RAST.CDS.894 or ERR2230160.contigs.RAST.CDS.1881) and ERR2230160.contigs.RAST.CDS.2370

70. 3-oxoacyl-[acyl-carrier-protein] reductase (n-C6:0), EC 1.1.1.100
   3-Oxohexanoyl-[acyl-carrier protein] + proton + Nicotinamide adenine dinucleotide phosphate - reduced ⇌ (R)-3-Hydroxyhexanoyl-[acyl-carrier protein] + Nicotinamide adenine dinucleotide phosphate  (cytosol)
   Genes: ERR2230160.contigs.RAST.CDS.2002 or ERR2230160.contigs.RAST.CDS.2682 or ERR2230160.contigs.RAST.CDS.2103

71. 6-methyl-heptanoyl-ACPmalonyl-[acyl-carrier-protein] C-acyltransferase (decarboxylating), EC 2.3.1.41
   6-methyl-heptanoyl-ACP + proton + Malonyl-[acyl-carrier protein] → 8-methyl-3-oxo-nonanoyl-ACP + acyl carrier protein + Carbon dioxide  (cytosol)
   Genes: ERR2230160.contigs.RAST.CDS.2370 and (ERR2230160.contigs.RAST.CDS.1881 or ERR2230160.contigs.RAST.CDS.894)

72. 8-methyl-3-oxo-nonanoyl-ACPNADP+ oxidoreductase, EC 1.1.1.100
   8-methyl-3-oxo-nonanoyl-ACP + proton + Nicotinamide adenine dinucleotide phosphate - reduced ⇌ 8-methyl-3-hydroxy-nonanoyl-ACP + Nicotinamide adenine dinucleotide phosphate  (cytosol)
   Genes: ERR2230160.contigs.RAST.CDS.2002 or ERR2230160.contigs.RAST.CDS.2682 or ERR2230160.contigs.RAST.CDS.2103

73. 3-oxoacyl-[acyl-carrier-protein] synthase (n-C8:0), EC 2.3.1.41
   proton + Hexanoyl-ACP (n-C6:0ACP) + Malonyl-[acyl-carrier protein] → 3-Oxooctanoyl-[acyl-carrier protein] + acyl carrier protein + Carbon dioxide  (cytosol)
   Genes: ERR2230160.contigs.RAST.CDS.2370 and (ERR2230160.contigs.RAST.CDS.894 or ERR2230160.contigs.RAST.CDS.1881)

74. 3-oxoacyl-[acyl-carrier-protein] reductase (n-C8:0), EC 1.1.1.100
   3-Oxooctanoyl-[acyl-carrier protein] + proton + Nicotinamide adenine dinucleotide phosphate - reduced ⇌ (R)-3-Hydroxyoctanoyl-[acyl-carrier protein] + Nicotinamide adenine dinucleotide phosphate  (cytosol)
   Genes: ERR2230160.contigs.RAST.CDS.2002 or ERR2230160.contigs.RAST.CDS.2682 or ERR2230160.contigs.RAST.CDS.2103

75. 8-methyl-nonanoyl-ACPmalonyl-[acyl-carrier-protein] C-acyltransferase (decarboxylating), EC 2.3.1.41
   8-methyl-nonanoyl-ACP + proton + Malonyl-[acyl-carrier protein] → 10-methyl-3-oxo-undecanoyl-ACP + acyl carrier protein + Carbon dioxide  (cytosol)
   Genes: ERR2230160.contigs.RAST.CDS.2370 and (ERR2230160.contigs.RAST.CDS.894 or ERR2230160.contigs.RAST.CDS.1881)

76. 10-methyl-3-oxo-undecanoyl-ACPNADP+ oxidoreductase, EC 1.1.1.100
   10-methyl-3-oxo-undecanoyl-ACP + proton + Nicotinamide adenine dinucleotide phosphate - reduced ⇌ 10-methyl-3-hydroxy-undecanoyl-ACP + Nicotinamide adenine dinucleotide phosphate  (cytosol)
   Genes: ERR2230160.contigs.RAST.CDS.2682 or ERR2230160.contigs.RAST.CDS.2103 or ERR2230160.contigs.RAST.CDS.2002

77. beta-ketoacyl-ACP synthase, EC 2.3.1.41
   Acetyl-ACP + proton + Malonyl-[acyl-carrier protein] → acyl carrier protein + Acetoacetyl-ACP + Carbon dioxide  (cytosol)
   Genes: (ERR2230160.contigs.RAST.CDS.1881 or ERR2230160.contigs.RAST.CDS.894) and ERR2230160.contigs.RAST.CDS.2370

78. 3-oxoacyl-[acyl-carrier-protein] reductase (n-C4:0), EC 1.1.1.100
   Acetoacetyl-ACP + proton + Nicotinamide adenine dinucleotide phosphate - reduced ⇌ (3R)-3-Hydroxyacyl-[acyl-carrier protein] + Nicotinamide adenine dinucleotide phosphate  (cytosol)
   Genes: ERR2230160.contigs.RAST.CDS.2103 or ERR2230160.contigs.RAST.CDS.2682 or ERR2230160.contigs.RAST.CDS.2002

79. 10-methyl-trans-undec-2-enoyl-ACPNAD+ oxidoreductase (A-specific), EC 1.3.1.9
   10-methyl-trans-undec-2-enoyl-ACP + proton + Nicotinamide adenine dinucleotide - reduced → 10-methyl-undecanoyl-ACP + Nicotinamide adenine dinucleotide  (cytosol)
   Genes: ERR2230160.contigs.RAST.CDS.559

80. enoyl-[acyl-carrier-protein] reductase (NADH) (n-C12:0), EC 1.3.1.9
   proton + Nicotinamide adenine dinucleotide - reduced + trans-Dodec-2-enoyl-[acyl-carrier protein] → Dodecanoyl-ACP (n-C12:0ACP) + Nicotinamide adenine dinucleotide  (cytosol)
   Genes: ERR2230160.contigs.RAST.CDS.559

81. 12-methyl-trans-tridec-2-enoyl-ACPNAD+ oxidoreductase (A-specific), EC 1.3.1.9
   12-methyl-trans-tridec-2-enoyl-ACP + proton + Nicotinamide adenine dinucleotide - reduced → 12-methyl-tridecanoyl-ACP + Nicotinamide adenine dinucleotide  (cytosol)
   Genes: ERR2230160.contigs.RAST.CDS.559

82. enoyl-[acyl-carrier-protein] reductase (NADH) (n-C14:0), EC 1.3.1.9
   proton + Nicotinamide adenine dinucleotide - reduced + trans-Tetradec-2-enoyl-[acyl-carrier protein] → Myristoyl-ACP (n-C14:0ACP) + Nicotinamide adenine dinucleotide  (cytosol)
   Genes: ERR2230160.contigs.RAST.CDS.559

83. 14-methyl-trans-pentadec-2-enoyl-ACPNAD+ oxidoreductase (A-specific), EC 1.3.1.9
   14-methyl-trans-pentadec-2-enoyl-ACP + proton + Nicotinamide adenine dinucleotide - reduced → 14-methyl-pentadecanoyl-ACP + Nicotinamide adenine dinucleotide  (cytosol)
   Genes: ERR2230160.contigs.RAST.CDS.559

84. enoyl-[acyl-carrier-protein] reductase (NADH) (n-C16:0), EC 1.3.1.9
   proton + Nicotinamide adenine dinucleotide - reduced + trans-Hexadec-2-enoyl-[acyl-carrier protein] → Nicotinamide adenine dinucleotide + Palmitoyl-ACP (n-C16:0ACP)  (cytosol)
   Genes: ERR2230160.contigs.RAST.CDS.559

85. enoyl-[acyl-carrier-protein] reductase (NADH) (n-C18:0), EC 1.3.1.9
   proton + Nicotinamide adenine dinucleotide - reduced + trans-octadec-2-enoyl-[acyl-carrier protein] → Nicotinamide adenine dinucleotide + Octadecanoyl-ACP (n-C18:0ACP)  (cytosol)
   Genes: ERR2230160.contigs.RAST.CDS.559

86. enoyl-[acyl-carrier-protein] reductase (NADH) (n-C4:0), EC 1.3.1.9
   But-2-enoyl-[acyl-carrier protein] + proton + Nicotinamide adenine dinucleotide - reduced → Butyryl-ACP (n-C4:0ACP) + Nicotinamide adenine dinucleotide  (cytosol)
   Genes: ERR2230160.contigs.RAST.CDS.559

87. 4-methyl-trans-pent-2-enoyl-ACPNAD+ oxidoreductase (A-specific), EC 1.3.1.9
   4-methyl-trans-pent-2-enoyl-ACP + proton + Nicotinamide adenine dinucleotide - reduced → 4-methyl-pentanoyl-ACP + Nicotinamide adenine dinucleotide  (cytosol)
   Genes: ERR2230160.contigs.RAST.CDS.559

88. enoyl-[acyl-carrier-protein] reductase (NADH) (n-C6:0), EC 1.3.1.9
   proton + Nicotinamide adenine dinucleotide - reduced + trans-Hex-2-enoyl-[acyl-carrier protein] → Hexanoyl-ACP (n-C6:0ACP) + Nicotinamide adenine dinucleotide  (cytosol)
   Genes: ERR2230160.contigs.RAST.CDS.559

89. 6-methyl-trans-hept-2-enoyl-ACPNAD+ oxidoreductase (A-specific), EC 1.3.1.9
   6-methyl-trans-hept-2-enoyl-ACP + proton + Nicotinamide adenine dinucleotide - reduced → 6-methyl-heptanoyl-ACP + Nicotinamide adenine dinucleotide  (cytosol)
   Genes: ERR2230160.contigs.RAST.CDS.559

90. enoyl-[acyl-carrier-protein] reductase (NADH) (n-C8:0), EC 1.3.1.9
   proton + Nicotinamide adenine dinucleotide - reduced + trans-Oct-2-enoyl-[acyl-carrier protein] → Nicotinamide adenine dinucleotide + Octanoyl-ACP (n-C8:0ACP)  (cytosol)
   Genes: ERR2230160.contigs.RAST.CDS.559

91. 8-methyl-trans-non-2-enoyl-ACPNAD+ oxidoreductase (A-specific), EC 1.3.1.9
   8-methyl-trans-non-2-enoyl-ACP + proton + Nicotinamide adenine dinucleotide - reduced → 8-methyl-nonanoyl-ACP + Nicotinamide adenine dinucleotide  (cytosol)
   Genes: ERR2230160.contigs.RAST.CDS.559

92. Fatty-Acid- Coenzyme A Ligase (Tetradecanoate), EC 6.2.1.3
   ATP + Coenzyme A + tetradecanoate (n-C14:0) → AMP + Diphosphate + Tetradecanoyl-CoA (n-C14:0CoA)  (cytosol)
   Genes: ERR2230160.contigs.RAST.CDS.1582 or ERR2230160.contigs.RAST.CDS.4229 or ERR2230160.contigs.RAST.CDS.2480 or ERR2230160.contigs.RAST.CDS.1393 or ERR2230160.contigs.RAST.CDS.2006 or ERR2230160.contigs.RAST.CDS.677 or ERR2230160.contigs.RAST.CDS.2681

93. C160 Fatty Acid Activation, EC 6.2.1.3
   ATP + Coenzyme A + Hexadecanoate (n-C16:0) → AMP + Palmitoyl-CoA (n-C16:0CoA) + Diphosphate  (cytosol)
   Genes: ERR2230160.contigs.RAST.CDS.2480 or ERR2230160.contigs.RAST.CDS.4229 or ERR2230160.contigs.RAST.CDS.2006 or ERR2230160.contigs.RAST.CDS.1393 or ERR2230160.contigs.RAST.CDS.1582 or ERR2230160.contigs.RAST.CDS.2681 or ERR2230160.contigs.RAST.CDS.677

94. Fatty-Acid- Coenzyme A Ligase (Hexadecenoate)
   ATP + Coenzyme A + Hexadecenoate (n-C16:1) ⇌ AMP + Hexadecenoyl-CoA (n-C16:1CoA) + Diphosphate  (cytosol)
   Genes: ERR2230160.contigs.RAST.CDS.677 or ERR2230160.contigs.RAST.CDS.2681 or ERR2230160.contigs.RAST.CDS.4229 or ERR2230160.contigs.RAST.CDS.2480 or ERR2230160.contigs.RAST.CDS.1393 or ERR2230160.contigs.RAST.CDS.2006 or ERR2230160.contigs.RAST.CDS.1582

95. C180 Fatty Acid Activation, EC 6.2.1.3
   ATP + Coenzyme A + octadecanoate (n-C18:0) → AMP + Diphosphate + Stearoyl-CoA (n-C18:0CoA)  (cytosol)
   Genes: ERR2230160.contigs.RAST.CDS.1582 or ERR2230160.contigs.RAST.CDS.4229 or ERR2230160.contigs.RAST.CDS.1393 or ERR2230160.contigs.RAST.CDS.2480 or ERR2230160.contigs.RAST.CDS.2006 or ERR2230160.contigs.RAST.CDS.2681 or ERR2230160.contigs.RAST.CDS.677

96. C181 Fatty Acid Activation, EC 6.2.1.3
   ATP + Coenzyme A + octadecenoate (n-C18:1) → AMP + Octadecenoyl-CoA (n-C18:1CoA) + Diphosphate  (cytosol)
   Genes: ERR2230160.contigs.RAST.CDS.2480 or ERR2230160.contigs.RAST.CDS.4229 or ERR2230160.contigs.RAST.CDS.1393 or ERR2230160.contigs.RAST.CDS.2006 or ERR2230160.contigs.RAST.CDS.1582 or ERR2230160.contigs.RAST.CDS.2681 or ERR2230160.contigs.RAST.CDS.677

97. fatty-acid--CoA ligase (ANTEISO15), EC 6.2.1.3
   ATP + Coenzyme A + Fatty acid (Anteiso-C15:0) ⇌ fa4coa,Anteiso-C15:0 CoA Anteisopentadecanoyl-CoA + AMP + Diphosphate  (cytosol)
   Genes: ERR2230160.contigs.RAST.CDS.2681 or ERR2230160.contigs.RAST.CDS.677 or ERR2230160.contigs.RAST.CDS.2006 or ERR2230160.contigs.RAST.CDS.4229 or ERR2230160.contigs.RAST.CDS.2480 or ERR2230160.contigs.RAST.CDS.1393 or ERR2230160.contigs.RAST.CDS.1582

98. fatty-acid--CoA ligase (ANTEISO17), EC 6.2.1.3
   ATP + Coenzyme A + Fatty acid (Anteiso-C17:0) ⇌ fa12coa,Anteiso-C17:0 CoA Anteisoheptadecanoyl-CoA + AMP + Diphosphate  (cytosol)
   Genes: ERR2230160.contigs.RAST.CDS.677 or ERR2230160.contigs.RAST.CDS.2681 or ERR2230160.contigs.RAST.CDS.1582 or ERR2230160.contigs.RAST.CDS.2006 or ERR2230160.contigs.RAST.CDS.4229 or ERR2230160.contigs.RAST.CDS.2480 or ERR2230160.contigs.RAST.CDS.1393

99. fatty-acid--CoA ligase (ISO14), EC 6.2.1.3
   ATP + Coenzyme A + Fatty acid (Iso-C14:0) ⇌ AMP + fa1coa,Iso-C14:0 CoA Isotetradecanoyl-CoA + Diphosphate  (cytosol)
   Genes: ERR2230160.contigs.RAST.CDS.2681 or ERR2230160.contigs.RAST.CDS.677 or ERR2230160.contigs.RAST.CDS.1582 or ERR2230160.contigs.RAST.CDS.2480 or ERR2230160.contigs.RAST.CDS.4229 or ERR2230160.contigs.RAST.CDS.1393 or ERR2230160.contigs.RAST.CDS.2006

100. fatty-acid--CoA ligase (ISO15), EC 6.2.1.3
   ATP + Coenzyme A + Fatty acid (Iso-C15:0) ⇌ AMP + fa3coa,Iso-C15:0 CoA Isopentadecanoyl-CoA + Diphosphate  (cytosol)
   Genes: ERR2230160.contigs.RAST.CDS.2681 or ERR2230160.contigs.RAST.CDS.677 or ERR2230160.contigs.RAST.CDS.2480 or ERR2230160.contigs.RAST.CDS.4229 or ERR2230160.contigs.RAST.CDS.2006 or ERR2230160.contigs.RAST.CDS.1393 or ERR2230160.contigs.RAST.CDS.1582

101. fatty-acid--CoA ligase (ISO16), EC 6.2.1.3
   ATP + Coenzyme A + Fatty acid (iso-C16:0) ⇌ AMP + fa6coa,Iso-C16:0 CoA Isohexadecanoyl-CoA + Diphosphate  (cytosol)
   Genes: ERR2230160.contigs.RAST.CDS.1582 or ERR2230160.contigs.RAST.CDS.2006 or ERR2230160.contigs.RAST.CDS.4229 or ERR2230160.contigs.RAST.CDS.2480 or ERR2230160.contigs.RAST.CDS.1393 or ERR2230160.contigs.RAST.CDS.2681 or ERR2230160.contigs.RAST.CDS.677

102. fatty-acid--CoA ligase (ISO17), EC 6.2.1.3
   ATP + Coenzyme A + Fatty acid (Iso-C17:0) ⇌ AMP + fa11coa, Iso-C17:0 CoA Isoheptadecanoyl-CoA + Diphosphate  (cytosol)
   Genes: ERR2230160.contigs.RAST.CDS.1582 or ERR2230160.contigs.RAST.CDS.2480 or ERR2230160.contigs.RAST.CDS.4229 or ERR2230160.contigs.RAST.CDS.1393 or ERR2230160.contigs.RAST.CDS.2006 or ERR2230160.contigs.RAST.CDS.677 or ERR2230160.contigs.RAST.CDS.2681

Genes: ERR2230160.contigs.RAST.CDS.2682, ERR2230160.contigs.RAST.CDS.2103, ERR2230160.contigs.RAST.CDS.2002, ERR2230160.contigs.RAST.CDS.2370, ERR2230160.contigs.RAST.CDS.1881, ERR2230160.contigs.RAST.CDS.894, ERR2230160.contigs.RAST.CDS.559, ERR2230160.contigs.RAST.CDS.1582, ERR2230160.contigs.RAST.CDS.4229, ERR2230160.contigs.RAST.CDS.2480, ERR2230160.contigs.RAST.CDS.1393, ERR2230160.contigs.RAST.CDS.2006, ERR2230160.contigs.RAST.CDS.677, ERR2230160.contigs.RAST.CDS.2681